Organism: Kaistella haifensis DSM 19056. Proteins placed by automatic annotation (unreviewed entries).

Member: UDP-3-O-(3-hydroxymyristoyl)glucosamine N-acyltransferase (EC 2.3.1.191). Genes: lpxD (AP75_07080, A0A2D0A6P7)
  a UDP-3-O-[(3R)-3-hydroxyacyl]-alpha-D-glucosamine + a (3R)-hydroxyacyl-[ACP] = a UDP-2-N,3-O-bis[(3R)-3-hydroxyacyl]-alpha-D-glucosamine + holo-[ACP] + H(+) [RHEA:53836]

Pathway: LPS lipid A biosynthesis (bacterial outer membrane biogenesis) in Kaistella haifensis DSM 19056.
